# Amino acid metabolism > degradation > branched-chain amino acid > branched-chain alpha-keto acid dehydrogenase complex > E1 2-oxoisovalerate dehydrogenase subcomplex > subunit alpha

Organism: Gossypium hirsutum
Source: MapMan bin assignment (PLAZA 5.0)

Genes assigned to this bin (5):
Gohir.D05G241600, Gohir.D02G075700, Gohir.D04G031700, Gohir.A02G069000, Gohir.A05G383600

Identifier: 4.2.7.2.1.1
Parent bin: Amino acid metabolism > degradation > branched-chain amino acid > branched-chain alpha-keto acid dehydrogenase complex > E1 2-oxoisovalerate dehydrogenase subcomplex
